Organism: Bos taurus

Inferred computationally, by protein orthology, from the curated human pathway; names of forms and residue numbers follow that pathway's proteins.

Steps (the source gives no order):

Step 1. ENGASE hydrolyses unfolded protein:(GlcNAc)2 (Man(9-5)
Reaction: Ub-unfolded protein:(GlcNAc)2 (Man)9-5 + H2O => GlcNAc (Man)9-5 + unfolded protein:GlcNAc
Location: cytosol
Catalysed by: ENGASE, mannosyl-glycoprotein endo-beta-N-acetylglucosaminidase activity (EC 3.2.1.96)
Where:
  Ub-unfolded protein:(GlcNAc)2 (Man)9-5 = complex of unfolded protein:(GlcNAc)2 (Man)9-5, ubiquitin
  unfolded protein:(GlcNAc)2 (Man)9-5 = any of unfolded protein:(GlcNAc)2 (Man)9, unfolded protein:(GlcNAc)2 (Man)5, unfolded protein:(GlcNAc)2 (Man)8a, unfolded protein:(GlcNAc)2 (Man)8b, unfolded protein:(GlcNAc)2 (Man)8c
  unfolded protein:(GlcNAc)2 (Man)9 = complex of (GlcNAc)2 (Man)9, unfolded protein
  (GlcNAc)2 (Man)9 = N-{alpha-Man-(1->3)-[alpha-Man-(1->2)-alpha-Man-(1->6)]-alpha-Man-(1->6)-[alpha-Man-(1->6)-[alpha-Man-(1->2)-alpha-Man-(1->2)]-alpha-Man-(1->3)]-beta-Man-(1->4)-beta-GlcnAc-(1->4)-beta-GlcNAc}-L-Asn residue
  unfolded protein:(GlcNAc)2 (Man)5 = complex of unfolded protein, (GlcNAc)2 (Man)5
  (GlcNAc)2 (Man)5 = N-{alpha-Man-(1->3)-[alpha-Man-(1->3)-[alpha-Man-(1->6)]-alpha-Man-(1->6)]-beta-Man-(1->4)-beta-GlcNAc-(1->4)-beta-GlcNac}-L-Asn residue
  unfolded protein:(GlcNAc)2 (Man)8a = complex of (GlcNAc)2 (Man)8a, unfolded protein
  (GlcNAc)2 (Man)8a = N(4)-{alpha-D-Man-(1->2)-alpha-D-Man-(1->3)-[alpha-D-Man-(1->2)-alpha-D-Man-(1->3)-[alpha-D-Man-(1->2)-alpha-D-Man-(1->6)]-alpha-D-Man-(1->6)]-beta-D-Man-(1->4)-beta-D-GlcNAc-(1->4)-beta-D-GlcNAc}-Asn residue
  unfolded protein:(GlcNAc)2 (Man)8b = complex of unfolded protein, (GlcNAc)2 (Man)8b
  (GlcNAc)2 (Man)8b = N(4)-{alpha-D-Manp-(1->2)-alpha-D-Manp-(1->2)-alpha-D-Manp-(1->3)-[alpha-D-Manp-(1->3)-[alpha-D-Manp-(1->2)-alpha-D-Manp-(1->6)]-alpha-D-Manp-(1->6)]-beta-D-Manp-(1->4)-beta-D-GlcpNAc-(1->4)-beta-D-GlcpNAc}-Asn residue
  unfolded protein:(GlcNAc)2 (Man)8c = complex of (GlcNAc)2 (Man)8c, unfolded protein
  (GlcNAc)2 (Man)8c = N(4)-{alpha-D-Man-(1->2)-alpha-D-Man-(1->2)-alpha-D-Man-(1->3)-[alpha-D-Man-(1->6)-[alpha-D-Man-(1->2)-alpha-D-Man-(1->3)]-alpha-D-Man-(1->6)]-beta-D-Man-(1->4)-beta-D-GlcNAc-(1->4)-beta-D-GlcNAc}-Asn residue
  ubiquitin = any of UBB(1-76), UBA52(1-76), RPS27A(1-76), UBC(1-76)
  GlcNAc (Man)9-5 = any of GlcNAc (Man)5, GlcNAc (Man)8a, GlcNAc (Man)8b, GlcNAc (Man)8c, GlcNAc (Man)9
  GlcNAc (Man)5 = alpha-D-Man-(1->3)-[alpha-D-Man-(1->3)-[alpha-D-Man-(1->6)]-alpha-D-Man-(1->6)]-beta-D-Man-(1->4)-beta-D-GlcNAc
  GlcNAc (Man)8a = alpha-D-Man-(1->2)-alpha-D-Man-(1->3)-[alpha-D-Man-(1->2)-alpha-D-Man-(1->3)-[alpha-D-Man-(1->2)-alpha-D-Man-(1->6)]-alpha-D-Man-(1->6)]-beta-D-Man-(1->4)-beta-D-GlcNAc
  GlcNAc (Man)8b = alpha-D-Man-(1->2)-alpha-D-Man-(1->2)-alpha-D-Man-(1->3)-[alpha-D-Man-(1->3)-[alpha-D-Man-(1->2)-alpha-D-Man-(1->6)]-alpha-D-Man-(1->6)]-beta-D-Man-(1->4)-beta-D-GlcNAc
  GlcNAc (Man)8c = alpha-D-Man-(1->2)-alpha-D-Man-(1->2)-alpha-D-Man-(1->3)-[alpha-D-Man-(1->6)-[alpha-D-Man-(1->2)-alpha-D-Man-(1->3)]-alpha-D-Man-(1->6)]-beta-D-Man-(1->4)-beta-D-GlcNAc
  GlcNAc (Man)9 = alpha-D-Man-(1->2)-alpha-D-Man-(1->2)-alpha-D-Man-(1->3)-[alpha-D-Man-(1->2)-alpha-D-Man-(1->3)-[alpha-D-Man-(1->2)-alpha-D-Man-(1->6)]-alpha-D-Man-(1->6)]-beta-D-Man-(1->4)-beta-D-GlcNAc
PMID: 12114544
Follows, from another pathway: Ub-unfolded protein:(GlcNAc)2 (Man)9-5 translocates from ERQC to cytosol

Step 2. Deglycosylation complex hydrolyses N-glycans from unfolded glycoproteins
Reaction: Ub-unfolded protein:(GlcNAc)2 (Man)9-5 + H2O => unfolded protein + (GlcNAc)2 (Man)9-5
Location: cytosol
Catalysed by: Deglycosylation complex [endoplasmic reticulum membrane], peptide-N4-(N-acetyl-beta-glucosaminyl)asparagine amidase activity (active unit: NGLY1) (EC 3.5.1.52)
Where:
  (GlcNAc)2 (Man)9-5 = any of (GlcNAc)2 (Man)5, (GlcNAc)2 (Man)8a, (GlcNAc)2 (Man)8b, (GlcNAc)2 (Man)8c, (GlcNAc)2 (Man)9
  Deglycosylation complex = complex of A0A3Q1LKK4, RAD23B, NGLY1, DERL1, UBXN1, PSMC1, VCP hexamer
  VCP hexamer = complex of 6 VCP
PMID: 15215856, 15358861, 16168377, 16055502, 26611529, 15362974
Follows, from another pathway: Ub-unfolded protein:(GlcNAc)2 (Man)9-5 translocates from ERQC to cytosol

Genes (sub-pathways included) (15): A0A3Q1LKK4, CALR, CANX, DERL1, ENGASE, NGLY1, PDIA3, PSMC1, RAD23B, RPS27A, UBA52, UBB, UBC, UBXN1, VCP

These steps make up the pathway: N-glycan trimming in the ER and Calnexin/Calreticulin cycle
Reactome R-BTA-532668; GO: protein folding (GO:0006457)

Parent pathway: Asparagine N-linked glycosylation
Sub-pathways:
- Calnexin/calreticulin cycle

PMID: 18303019